Organism: Microbacterium lacticum. Proteins placed by automatic annotation (unreviewed entries).

Member: trehalose-phosphatase (EC 3.1.3.12). Genes: FHX68_0810 (A0A4Y3UIT7)
  alpha,alpha-trehalose 6-phosphate + H2O = alpha,alpha-trehalose + phosphate [RHEA:23420]
Other members. Genes: FHX68_2886 (A0A4Y3UKH2)

Pathway: trehalose biosynthesis (glycan biosynthesis) in Microbacterium lacticum.
